Organism: Marinobacter nauticus. Proteins placed by automatic annotation (unreviewed entries).

Member: ribonucleoside-diphosphate reductase (EC 1.17.4.1). Genes: BEE62_00960 (A0A1M2UTW6), BEE62_00965 (A0A1M2UTZ4)
  a 2'-deoxyribonucleoside 5'-diphosphate + [thioredoxin]-disulfide + H2O = a ribonucleoside 5'-diphosphate + [thioredoxin]-dithiol [RHEA:23252]

Pathway: DNA replication (genetic information processing) in Marinobacter nauticus.
